Menaquinone biosynthesis in Methyloprofundus sp.

Genome GCA_016592635.1 (Gammaproteobacteria); 4 of 12 orthologous groups present.

- MenH, 2-succinyl-6-hydroxy-2,4-cyclohexadiene-1-carboxylate synthase (COG0596; EC 4.2.99.20): methR_P0666 (BCG62982.1, 259 aa), methR_P1062 (BCG63357.1, 258 aa), methR_P1702 (BCG63950.1, 425 aa), methR_P3227 (BCG65395.1, 312 aa)
  5-enolpyruvoyl-6-hydroxy-2-succinyl-cyclohex-3-ene-1-carboxylate = (1R,6R)-6-hydroxy-2-succinyl-cyclohexa-2,4-diene-1-carboxylate + pyruvate
- MenE/FadK, O-succinylbenzoic acid-CoA ligase (COG0318; EC 6.2.1.26): methR_P1612 (BCG63867.1, 487 aa), methR_P1628 (BCG63883.1, 478 aa), methR_P2389 (BCG64602.1, 714 aa)
  2-succinylbenzoate + ATP + CoA = 2-succinylbenzoyl-CoA + AMP + diphosphate
- FadM, 1,4-dihydroxy-2-naphthoyl-CoA hydrolase (COG0824; EC 3.1.2.28): methR_P1818 (BCG64052.1, 134 aa), methR_P2300 (BCG64516.1, 140 aa)
  1,4-dihydroxy-2-naphthoyl-CoA + H2O = 1,4-dihydroxy-2-naphthoate + CoA + H(+)
- MtnN, Futalosine hydrolase (COG0775; EC 3.2.2.26): methR_P0252 (BCG62606.1, 235 aa), methR_P3747 (BCG65879.1, 278 aa)
  futalosine + H2O = dehypoxanthine futalosine + hypoxanthine
Not found in this genome: MenF (COG1169), MenD (COG1165), MenC (COG1441), MenB (COG0447), MenA (COG1575), MqnA (COG1427), Add (COG1816), MqnD (COG2107)
